Organism: Kribbella flavida DSM 17836. Proteins placed by automatic annotation (unreviewed entries).

Sub-pathway: N-formimidoyl-L-glutamate from L-histidine
Step 1 of 3: histidine ammonia-lyase (EC 4.3.1.3). Genes: Kfla_6778 (D2Q168)
  L-histidine = trans-urocanate + NH4(+) [RHEA:21232]
Step 2 of 3: urocanate hydratase (EC 4.2.1.49). Genes: hutU (Kfla_6777, D2Q167)
  4-imidazolone-5-propanoate = trans-urocanate + H2O [RHEA:13101]
Step 3 of 3: imidazolonepropionase (EC 3.5.2.7). Genes: hutI (Kfla_6770, D2Q160)
  4-imidazolone-5-propanoate + H2O = N-formimidoyl-L-glutamate [RHEA:23660]

Pathway: L-histidine degradation into L-glutamate (amino-acid degradation) in Kribbella flavida DSM 17836.
